Aromatic Compound degradation in Campylobacter volucris LMG 24379
Subsystem of EMBL GEMs Campylobacter volucris LMG 24379, a genome-scale metabolic model of Campylobacter volucris LMG 24379. It holds 3 reactions.
The model file names no subsystems; reactions are grouped by the subsystem or pathway that their identifiers have in BiGG, VMH, KEGG or MetaCyc, so a group may be only a fragment of its pathway.

1. Benzoate CoA ligase (BCOALIG), EC 6.2.1.25
   ATP + CoA + 4 H+ + Benzoate → AMP + Diphosphate + Benzoyl-CoA  (cytosol)

2. Benzoylsuccinyl-CoA thiolase (BSCT)
   CoA + 4 H+ + O-Succinylbenzoyl-CoA ⇌ Succinyl-CoA + Benzoyl-CoA  (cytosol)

3. P-cresol methylhydroxylase (membrane bound, enzyme) (PCMEH2pp)
   H2O + P-Cresol + 2 Periplasmic cytochromes c type oxidized → 2 H+ + 4-Hydroxy-benzyl alcohol + 2 Periplasmic cytochromes c type - reduced  (periplasm)